L-tryptophan degradation via kynurenine pathway in Cryobacterium adonitolivorans

Class: Amino-acid degradation. Proteins placed by automatic annotation (unreviewed entries).

Sub-pathway: L-kynurenine from L-tryptophan
Step 1 of 2: tryptophan 2,3-dioxygenase (EC 1.13.11.11). Genes: kynA (E3O42_08810, A0A4R8W9H8)
  L-tryptophan + O2 = N-formyl-L-kynurenine [RHEA:24536]
